L-methionine biosynthesis via salvage pathway in Anaerobacillus alkalidiazotrophicus

Class: Amino-acid biosynthesis. Proteins placed by automatic annotation (unreviewed entries).

Sub-pathway: S-methyl-5-thio-alpha-D-ribose 1-phosphate from S-methyl-5'-thioadenosine (hydrolase route)
Step 1 of 2: adenosylhomocysteine nucleosidase (EC 3.2.2.9); methylthioadenosine nucleosidase (EC 3.2.2.16). Genes: mtnN (BKP45_04815, A0A1S2MB68)
  S-methyl-5'-thioadenosine + H2O = 5-(methylsulfanyl)-D-ribose + adenine [RHEA:13617]
  S-adenosyl-L-homocysteine + H2O = S-(5-deoxy-D-ribos-5-yl)-L-homocysteine + adenine [RHEA:17805]
  5'-deoxyadenosine + H2O = 5-deoxy-D-ribose + adenine [RHEA:29859]

Not placed at a step:
Other members. Genes: BKP45_11635 (A0A1S2M4P8)
